Organism: Hujiaoplasma nucleasis. Proteins placed by automatic annotation (unreviewed entries).

Sub-pathway: L-serine from 3-phospho-D-glycerate
Step 2 of 3: phosphoserine transaminase (EC 2.6.1.52). Genes: serC (HF295_01075, A0A7L6N2S3)
  O-phospho-L-serine + 2-oxoglutarate = 3-phosphooxypyruvate + L-glutamate [RHEA:14329]
  4-(phosphooxy)-L-threonine + 2-oxoglutarate = (R)-3-hydroxy-2-oxo-4-phosphooxybutanoate + L-glutamate [RHEA:16573]

Pathway: L-serine biosynthesis (amino-acid biosynthesis) in Hujiaoplasma nucleasis.
